Organism: Micromonas commoda
Source: MapMan bin assignment (PLAZA 5.0)

Genes assigned to this bin (1):
- MCO14G054

MapMan bin: RNA processing > pre-mRNA splicing > spliceosome-associated non-snRNP factor activities > SMU splicing factor complex > component SMU2
Identifier: 16.2.6.10.2
Parent bin: RNA processing > pre-mRNA splicing > spliceosome-associated non-snRNP factor activities > SMU splicing factor complex
